Organism: Arenaria interpres. Proteins placed by automatic annotation (unreviewed entries).

Member: 7-dehydrocholesterol reductase (EC 1.3.1.21). Genes: Dhcr7 (AREINT_R13805, A0A7L0HPD8)
  cholesterol + NADP(+) = 7-dehydrocholesterol + NADPH + H(+) [RHEA:23984]
  7-dehydrodesmosterol + NADPH + H(+) = desmosterol + NADP(+) [RHEA:46740]
Member: Delta(14)-sterol reductase (EC 1.3.1.70). Genes: Lbr (AREINT_R10676, A0A7L0I5Y6)
  5alpha-cholest-8,14-dien-3beta-ol + NADPH + H(+) = 5alpha-cholest-8-en-3beta-ol + NADP(+) [RHEA:46456]
  4,4-dimethyl-8,14-cholestadien-3beta-ol + NADPH + H(+) = 4,4-dimethyl-5alpha-cholest-8-en-3beta-ol + NADP(+) [RHEA:46812]
  4,4-dimethyl-5alpha-cholesta-8,24-dien-3beta-ol + NADP(+) = 4,4-dimethyl-5alpha-cholesta-8,14,24-trien-3beta-ol + NADPH + H(+) [RHEA:18561]

Pathway: cholesterol biosynthesis (steroid biosynthesis) in Arenaria interpres.
